A KEGG organism pathway
Organism: Vulpes vulpes (red fox) (Eukaryotes > Animals > Mammals > Carnivora)
The steps and any description are KEGG's general ones. This genome's genes are matched to them by orthology.

Interactions and regulation (reference wiring, genes placed by orthology)
* ATM activates CHEK2 and TP53 by phosphorylation.
* CHEK2 activates TP53 by phosphorylation.
* TP53 activates MDM2.
* TP53 induces expression of CDKN1A, SFN, GADD45G/GADD45A/GADD45B, GTSE1, FAS, PIDD1, BAX, PMAIP1, TP53I3/EI24, SHISA5, PERP, ZMAT3, SIAH1, SERPINE1, ADGRB1, CD82, THBS1, SERPINB5, DDB2, RRM2/RRM2B, SESN3/SESN1/SESN2, PTEN, TSC2, STEAP3, MDM2, COP1, RCHY1, CCNG1/CCNG2/112910878 [CCNG1], PPM1D, TP73, SIVA1, AIFM2 and ZNF385A.
* SFN inhibits the complex of CDK1 + CCNB1/CCNB2/112921925 [CCNB1].
* CDKN1A inhibits the complex of CDK4/CDK6 + CCND1/CCND2/CCND3 and the complex of CDK2 + CCNE2/CCNE1.
* GADD45G/GADD45A/GADD45B inhibits the complex of CDK1 + CCNB1/CCNB2/112921925 [CCNB1].
* SIVA1 inhibits BCL2L1 and BCL2.
* BCL2 inhibits BAX.
* BCL2L1 inhibits BAX.
* SIAH1 acts indirectly on CYCS/112916549 [CYC].
* CYCS/112916549 [CYC] activates CASP9.
* CASP9 activates CASP3.
* ATR activates CHEK1 and TP53 by phosphorylation.
* CHEK1 activates TP53 by phosphorylation.
* CASP8 activates CASP3.
* CDKN2A inhibits MDM2.
* BBC3 induces expression of TP53.
* BID acts indirectly on CYCS/112916549 [CYC].
* APAF1 activates CASP9.
* MDM4 activates MDM2.
* MDM4 inhibits TP53.
* PPP1R13L inhibits TP53.

Genes
* ATM (112925961): serine-protein kinase ATM [K04728; EC 2.7.11.1]
* CHEK2 (112906959): serine/threonine-protein kinase Chk2 isoform X1 [K06641; EC 2.7.11.1]
* ATR (112934959): serine/threonine-protein kinase ATR isoform X1 [K06640; EC 2.7.11.1]
* CHEK1 (112920276): serine/threonine-protein kinase Chk1 [K02216; EC 2.7.11.1]
* GORAB (112923476): RAB6-interacting golgin isoform X1 [K19748]
* CDKN2A (112911644): cyclin-dependent kinase inhibitor 2A isoform X1 [K06621]
* MDM2 (112922285): E3 ubiquitin-protein ligase Mdm2 [K06643; EC 2.3.2.27]
* MDM4 (112914392): protein Mdm4 [K10127]
* TP53 (112924853): cellular tumor antigen p53 [K04451]
* PPP1R13L (112931204): relA-associated inhibitor isoform X1 [K27356]
* CDKN1A (112913942): cyclin-dependent kinase inhibitor 1 [K06625]
* CCND1 (112924157): G1/S-specific cyclin-D1 [K04503]
* CCND2 (112917379): G1/S-specific cyclin-D2 [K10151]
* CCND3 (112913983): G1/S-specific cyclin-D3 isoform X1 [K10152]
* CDK4 (112922331): cyclin-dependent kinase 4 [K02089; EC 2.7.11.22]
* CDK6 (112923889): cyclin-dependent kinase 6 [K02091; EC 2.7.11.22]
* CCNE2 (112931227): G1/S-specific cyclin-E2 isoform X1 [K06626]
* CCNE1 (112928464): G1/S-specific cyclin-E1 [K06626]
* CDK2 (112922404): cyclin-dependent kinase 2 isoform X1 [K02206; EC 2.7.11.22]
* SFN (112931790): 14-3-3 protein sigma [K06644]
* 112921925: G2/mitotic-specific cyclin-B1-like [K05868]
* CCNB1 (112935841): G2/mitotic-specific cyclin-B1 [K05868]
* CCNB2 (112917134): G2/mitotic-specific cyclin-B2 [K21770]
* CDK1 (112931083): LOW QUALITY PROTEIN: cyclin-dependent kinase 1 [K02087; EC 2.7.11.22, 2.7.11.23]
* GADD45G (112908633): growth arrest and DNA damage-inducible protein GADD45 gamma [K04402]
* GADD45A (112910526): growth arrest and DNA damage-inducible protein GADD45 alpha [K04402]
* GADD45B (112935608): growth arrest and DNA damage-inducible protein GADD45 beta [K04402]
* GTSE1 (112935856): G2 and S phase-expressed protein 1 [K10129]
* ZNF385A (112911312): zinc finger protein 385A [K26543]
* FAS (112931965): tumor necrosis factor receptor superfamily member 6 [K04390]
* PIDD1 (112924121): p53-induced death domain-containing protein 1 isoform X1 [K10130]
* CASP8 (112922873): caspase-8 [K04398; EC 3.4.22.61]
* BID (112917438): BH3-interacting domain death agonist isoform X1 [K04726]
* BAX (112931372): apoptosis regulator BAX isoform X1 [K02159]
* PMAIP1 (112919301): phorbol-12-myristate-13-acetate-induced protein 1 [K10131]
* BBC3 (112931366): LOW QUALITY PROTEIN: bcl-2-binding component 3 [K10132]
* SIVA1 (112930309): apoptosis regulatory protein Siva isoform X1 [K22744]
* BCL2L1 (112909902): bcl-2-like protein 1 [K04570]
* BCL2 (112919203): apoptosis regulator Bcl-2 [K02161]
* TP53I3 (112908482): quinone oxidoreductase PIG3 [K10133; EC 1.6.5.5]
* EI24 (112920278): etoposide-induced protein 2.4 homolog [K10134]
* SHISA5 (112912079): protein shisa-5 isoform X1 [K10135]
* PERP (112919473): p53 apoptosis effector related to PMP-22 [K10136]
* ZMAT3 (112926216): zinc finger matrin-type protein 3 isoform X1 [K10137]
* SIAH1 (112931753): E3 ubiquitin-protein ligase SIAH1 isoform X1 [K04506; EC 2.3.2.27]
* 112916549: LOW QUALITY PROTEIN: cytochrome c, testis-specific-like [K08738]
* CYCS (112915706): cytochrome c [K08738]
* APAF1 (112930669): apoptotic protease-activating factor 1 isoform X1 [K02084]
* CASP9 (112929772): caspase-9 isoform X1 [K04399; EC 3.4.22.62]
* CASP3 (112934766): caspase-3 isoform X1 [K02187; EC 3.4.22.56]
* AIFM2 (112923938): apoptosis-inducing factor 2 [K22745]
* IGF1 (112930717): insulin-like growth factor I isoform X1 [K05459]
* SERPINE1 (112935788): plasminogen activator inhibitor 1 [K03982]
* ADGRB1 (112909226): adhesion G protein-coupled receptor B1 [K04596]
* CD82 (112924116): CD82 antigen [K06509]
* THBS1 (112919933): thrombospondin-1 [K16857]
* SERPINB5 (112919310): serpin B5 isoform X1 [K10139]
* DDB2 (112924073): DNA damage-binding protein 2 isoform X1 [K10140]
* RRM2 (112927720): ribonucleoside-diphosphate reductase subunit M2 [K10808; EC 1.17.4.1]
* RRM2B (112916984): ribonucleoside-diphosphate reductase subunit M2 B isoform X1 [K10808; EC 1.17.4.1]
* SESN3 (112915770): sestrin-3 isoform X1 [K10141]
* SESN1 (112925157): sestrin-1 isoform X1 [K10141]
* SESN2 (112931735): sestrin-2 [K20394]
* PTEN (112931976): phosphatidylinositol 3,4,5-trisphosphate 3-phosphatase and dual-specificity protein phosphatase PTEN isoform X1 [K01110; EC 3.1.3.16, 3.1.3.48, 3.1.3.67]
* TSC2 (112909041): tuberin isoform X1 [K07207]
* STEAP3 (112934329): metalloreductase STEAP3 [K10142; EC 1.16.1.-]
* COP1 (112921727): E3 ubiquitin-protein ligase COP1 [K10143; EC 2.3.2.27]
* RCHY1 (112915542): RING finger and CHY zinc finger domain-containing protein 1 isoform X1 [K10144; EC 2.3.2.27]
* CCNG1 (112926540): cyclin-G1 [K10145]
* 112910878: cyclin-G1 [K10145]
* CCNG2 (112919717): cyclin-G2 [K10146]
* PPM1D (112917953): protein phosphatase 1D [K10147; EC 3.1.3.16]
* TP73 (112924708): tumor protein p73 [K10148]

This pathway is p53 signaling pathway - Vulpes vulpes (red fox).
KEGG pathway vvp04115
Class: Cellular Processes > Cell growth and death

p53 activation is induced by a number of stress signals, including DNA damage, oxidative stress and activated oncogenes. The p53 protein is employed as a transcriptional activator of p53-regulated genes. This results in three major outputs; cell cycle arrest, cellular senescence or apoptosis. Other p53-regulated gene functions communicate with adjacent cells, repair the damaged DNA or set up positive and negative feedback loops that enhance or attenuate the functions of the p53 protein and integrate these stress responses with other signal transduction pathways.

Related pathways
* Cell cycle; Apoptosis; Cellular senescence
